Fructose and mannose metabolism - Halarcobacter anaerophilus
KEGG pathway aana00051
Organism: Halarcobacter anaerophilus (Prokaryotes > Bacteria > Campylobacterota > Halarcobacter)
Projected from a reference pathway through KEGG orthologs, so not all of it need apply to this organism.
Class: Metabolism > Carbohydrate metabolism

[GDP-Man biosynthesis, Man => GDP-Man (module M01015, partly present)]
(1) D-Mannose => D-Mannose 6-phosphate. Reaction R01326. No gene is listed for this step.
(2) D-Mannose 6-phosphate <=> D-Mannose 1-phosphate (R01818, EC 5.4.2.8). Catalysed by phosphomannomutase / phosphoglucomutase: AANAER_0133; mannose-1-phosphate guanylyltransferase / phosphomannomutase: AANAER_2720.
(3) D-Mannose 1-phosphate => GDP-mannose. GTP + D-Mannose 1-phosphate <=> Diphosphate + GDP-mannose (R00885, EC 2.7.7.13). Catalysed by mannose-1-phosphate guanylyltransferase / phosphomannomutase: AANAER_2720.

[Further reactions]
D-Fructose 6-phosphate => D-Fructose 1,6-bisphosphate. ATP + D-Fructose 6-phosphate <=> ADP + D-Fructose 1,6-bisphosphate (R00756, EC 2.7.1.11). Catalysed by 6-phosphofructokinase 1: pfk (AANAER_2721).
D-Fructose 1,6-bisphosphate => D-Fructose 6-phosphate. D-Fructose 1,6-bisphosphate + H2O <=> D-Fructose 6-phosphate + Orthophosphate (R00762, EC 3.1.3.11). Catalysed by fructose-1,6-bisphosphatase I: fbp (AANAER_1547), fbp2 (AANAER_2712).
D-Fructose 1,6-bisphosphate <=> D-Glyceraldehyde 3-phosphate. D-Fructose 1,6-bisphosphate <=> Glycerone phosphate + D-Glyceraldehyde 3-phosphate (R01068, EC 4.1.2.13). Catalysed by fructose-bisphosphate aldolase, class II: fbaA (AANAER_0551).
D-Glyceraldehyde 3-phosphate <=> Glycerone phosphate (R01015, EC 5.3.1.1). Catalysed by triosephosphate isomerase (TIM): tpiA (AANAER_0360).
D-Fructose 1-phosphate <=> Glycerone phosphate + D-Glyceraldehyde (R02568, EC 4.1.2.13). Catalysed by fructose-bisphosphate aldolase, class II: fbaA.
2-(alpha-D-Mannosyl)-3-phosphoglycerate => 2-O-(alpha-D-Mannosyl)-D-glycerate. 2-(alpha-D-Mannosyl)-3-phosphoglycerate + H2O <=> 2-O-(alpha-D-Mannosyl)-D-glycerate + Orthophosphate (R05790, EC 3.1.3.70). Catalysed by mannosyl-3-phosphoglycerate phosphatase: mngB (AANAER_2356).
L-Fuculose 1-phosphate => (S)-Lactaldehyde + Glycerone phosphate. L-Fuculose 1-phosphate <=> Glycerone phosphate + (S)-Lactaldehyde (R02262, EC 4.1.2.17). Catalysed by L-fuculose-phosphate aldolase: AANAER_1712.
D-Allose 6-phosphate <=> D-Allulose 6-phosphate (R09030, EC 5.3.1.6). Catalysed by ribose 5-phosphate isomerase B: rpiB (AANAER_0860).
